Tetrahydrofolate interconversion in Epibacterium ulvae

Class: One-carbon metabolism. Proteins placed by automatic annotation (unreviewed entries).

Member: glycine hydroxymethyltransferase (EC 2.1.2.1); D-alanine 2-hydroxymethyltransferase (EC 2.1.2.7). Genes: glyA (SAMN04488118_102349, A0A1G5PZQ3)
  (6R)-5,10-methylene-5,6,7,8-tetrahydrofolate + glycine + H2O = (6S)-5,6,7,8-tetrahydrofolate + L-serine [RHEA:15481]
  (6R)-5,10-methylene-5,6,7,8-tetrahydrofolate + D-alanine + H2O = 2-methylserine + (6S)-5,6,7,8-tetrahydrofolate [RHEA:10064]
Member: methylenetetrahydrofolate reductase (NADH) (EC 1.5.1.54); methylenetetrahydrofolate reductase [NAD(P)H] (EC 1.5.1.20). Genes: SAMN04488118_102341 (A0A1G5PZ40)
  (6S)-5-methyl-5,6,7,8-tetrahydrofolate + NAD(+) = (6R)-5,10-methylene-5,6,7,8-tetrahydrofolate + NADH + H(+) [RHEA:19821]
Member: formate--tetrahydrofolate ligase (EC 6.3.4.3). Genes: fhs (SAMN04488118_101406, A0A1G5PN87)
  (6S)-5,6,7,8-tetrahydrofolate + formate + ATP = (6R)-10-formyltetrahydrofolate + ADP + phosphate [RHEA:20221]
Member: methenyltetrahydrofolate cyclohydrolase (EC 3.5.4.9); methylenetetrahydrofolate dehydrogenase (NADP(+)) (EC 1.5.1.5). Genes: folD (SAMN04488118_101408, A0A1G5PNG3)
  (6R)-5,10-methenyltetrahydrofolate + H2O = (6R)-10-formyltetrahydrofolate + H(+) [RHEA:23700]
  (6R)-5,10-methylene-5,6,7,8-tetrahydrofolate + NADP(+) = (6R)-5,10-methenyltetrahydrofolate + NADPH [RHEA:22812]
